One subsystem of Gut microbiome atlas model msp_0404, a genome-scale metabolic model of unclassified Clostridiales 5 (metagenomic species pangenome msp_0404): 3 reactions.
The model file names no subsystems; reactions are grouped by the subsystem or pathway that their identifiers have in BiGG, VMH, KEGG or MetaCyc, so a group may be only a fragment of its pathway.

1. 3-Oxopropanoate:NAD+ oxidoreductase (decarboxylating,, EC 1.2.1.18, 1.2.1.27
   NAD + CoA + 3-Oxopropanoate -> NADH + CO2 + Acetyl-CoA  (cytosol)

2. 3-Oxopropanoate:NADP+ oxidoreductase (decarboxylating,, EC 1.2.1.18
   NADP + CoA + 3-Oxopropanoate -> NADPH + CO2 + Acetyl-CoA  (cytosol)

3. beta-Aminopropion aldehyde:NAD+ oxidoreductase, EC 1.2.1.3
   H2O + NAD + 3-Aminopropanal -> NADH + 2 H+ + beta-Alanine  (cytosol)

Subsystem: beta-Alanine metabolism